Salicylate biosynthesis

Organism: Setaria viridis
Source: Plant Reactome R-SVI-1119261; GO: salicylic acid biosynthetic process (GO:0009697)

Inferred computationally, by protein orthology, from the curated rice pathway; names of forms and residue numbers follow that pathway's proteins.

Part of: Secondary metabolism

Steps (the source gives no order):

1. isochorismate synthase, plastid stroma
Reaction: CRSM → isochorismate
Takes place in: plastid stroma
Catalysed by: LOC117843309, isochorismate synthase activity (EC 5.4.4.2)
Where:
  CRSM = chorismic acid
  isochorismate = isochorismic acid

2. Phenylalanine ammonia-lyase
Reaction: L-Phe → NH3 + trans-cinnamate
Takes place in: cytosol
Catalysed by: phenylalanine ammonia-lyase, phenylalanine ammonia-lyase activity (EC 4.3.1.24)
Where:
  L-Phe = L-phenylalanine zwitterion
  trans-cinnamate = trans-cinnamic acid
  phenylalanine ammonia-lyase = any of Homologues of phenylalanine ammonia-lyase (LOC_OS04G43760.1), Homologues of phenylalanine ammonia-lyase (LOC_OS02G41680.1), LOC117865862, Homologues of phenylalanine ammonia-lyase (LOC_OS02G41630.1), LOC117862857
  Homologues of phenylalanine ammonia-lyase (LOC_OS04G43760.1) = any of LOC117842291, LOC117862860
  Homologues of phenylalanine ammonia-lyase (LOC_OS02G41680.1) = any of LOC117857065, LOC117836977, LOC117857515
  Homologues of phenylalanine ammonia-lyase (LOC_OS02G41630.1) = any of LOC117862866, LOC117864498, LOC117861038
Follows, from another pathway: aromatic amino acid transferase (in Phenylalanine biosynthesis I)
Leads on, in another pathway, to: Trans-cinnamate 4-monooxygenase (in Phenylpropanoid biosynthesis, initial reactions)

Genes (11): LOC117836977, LOC117842291, LOC117843309, LOC117857065, LOC117857515, LOC117861038, LOC117862857, LOC117862860, LOC117862866, LOC117864498, LOC117865862